Lipoate biosynthesis in Chthonomonas calidirosea T49

Genome GCF_000427095.1 (Other_Bacteria); 2 of 3 orthologous groups present.

- LipA, Lipoate synthase (COG0320; EC 2.8.1.8): CCALI_RS13750 (WP_016484073.1, 309 aa)
- LipB, Lipoate-protein ligase B (COG0321; EC 2.3.1.181): CCALI_RS12145 (WP_016483771.1, 227 aa)
Not found in this genome: LplA (COG0095)
